Secondary metabolism > terpenoids > mevalonate pathway > mevalonate kinase
Ananas comosus, MapMan bin assignment (PLAZA 5.0)

Identifier: 9.1.1.4
Parent bin: Secondary metabolism > terpenoids > mevalonate pathway

Genes assigned to this bin (1):
- Aco027712
